1-deoxy-D-xylulose 5-phosphate biosynthesis in Salicibibacter cibi

Class: Metabolic intermediate biosynthesis. Proteins placed by automatic annotation (unreviewed entries).

Sub-pathway: 1-deoxy-D-xylulose 5-phosphate from D-glyceraldehyde 3-phosphate and pyruvate
Step 1 of 1: 1-deoxy-D-xylulose-5-phosphate synthase (EC 2.2.1.7). Genes: dxs (HUG20_07705, A0A7T6ZAN4)
  D-glyceraldehyde 3-phosphate + pyruvate + H(+) = 1-deoxy-D-xylulose 5-phosphate + CO2 [RHEA:12605]
